A KEGG organism pathway
Organism: Spiribacter curvatus (Prokaryotes > Bacteria > other Gammaproteobacteria > Spiribacter)
The steps and any description are KEGG's general ones. This genome's genes are matched to them by orthology.

## Reaction sequence 1
(1) D-Fructose 6-phosphate => D-Glucosamine 6-phosphate. L-Glutamine + D-Fructose 6-phosphate <=> L-Glutamate + D-Glucosamine 6-phosphate (R00768, EC 2.6.1.16). Catalysed by glutamine---fructose-6-phosphate transaminase (isomerizing): SPICUR_09475.
(2) D-Glucosamine 6-phosphate <=> alpha-D-Glucosamine 1-phosphate. alpha-D-Glucosamine 1-phosphate <=> D-Glucosamine 6-phosphate (R02060, EC 5.4.2.10). Catalysed by phosphoglucosamine mutase: SPICUR_03195.
(3) alpha-D-Glucosamine 1-phosphate => N-Acetyl-alpha-D-glucosamine 1-phosphate. Acetyl-CoA + alpha-D-Glucosamine 1-phosphate <=> CoA + N-Acetyl-alpha-D-glucosamine 1-phosphate (R05332, EC 2.3.1.157). Catalysed by bifunctional UDP-N-acetylglucosamine pyrophosphorylase / glucosamine-1-phosphate N-acetyltransferase: SPICUR_09480.
(4) N-Acetyl-alpha-D-glucosamine 1-phosphate => UDP-N-acetyl-alpha-D-glucosamine. UTP + N-Acetyl-alpha-D-glucosamine 1-phosphate <=> Diphosphate + UDP-N-acetyl-alpha-D-glucosamine (R00416, EC 2.7.7.23). Catalysed by bifunctional UDP-N-acetylglucosamine pyrophosphorylase / glucosamine-1-phosphate N-acetyltransferase: SPICUR_09480.
(5) UDP-N-acetyl-alpha-D-glucosamine => UDP-N-acetyl-3-(1-carboxyvinyl)-D-glucosamine. Phosphoenolpyruvate + UDP-N-acetyl-alpha-D-glucosamine <=> UDP-N-acetyl-3-(1-carboxyvinyl)-D-glucosamine + Orthophosphate (R00660, EC 2.5.1.7). Catalysed by UDP-N-acetylglucosamine 1-carboxyvinyltransferase: SPICUR_07745.
(6) UDP-N-acetyl-3-(1-carboxyvinyl)-D-glucosamine => UDP-N-acetylmuramate. UDP-N-acetylmuramate + NAD+ <=> UDP-N-acetyl-3-(1-carboxyvinyl)-D-glucosamine + NADH + H+ (R03191, EC 1.3.1.98). Catalysed by UDP-N-acetylmuramate dehydrogenase: SPICUR_07625. Alternatively: UDP-N-acetylmuramate + NADP+ <=> UDP-N-acetyl-3-(1-carboxyvinyl)-D-glucosamine + NADPH + H+ (R03192, EC 1.3.1.98). Catalysed by UDP-N-acetylmuramate dehydrogenase: SPICUR_07625.

## Reaction sequence 2
(1) 1,6-Anhydro-N-acetyl-beta-muramate => N-Acetylmuramic acid 6-phosphate. ATP + 1,6-Anhydro-N-acetyl-beta-muramate + H2O <=> ADP + N-Acetylmuramic acid 6-phosphate (R12755, EC 2.7.1.170). Catalysed by anhydro-N-acetylmuramic acid kinase: SPICUR_08645.
(2) N-Acetylmuramic acid 6-phosphate => N-Acetylmuramate. N-Acetylmuramic acid 6-phosphate + H2O <=> N-Acetylmuramate + Orthophosphate (R11785, EC 3.1.3.105). Catalysed by N-acetyl-D-muramate 6-phosphate phosphatase: SPICUR_03460.
(3) N-Acetylmuramate => N-Acetylmuramic acid alpha-1-phosphate. N-Acetylmuramate + ATP <=> N-Acetylmuramic acid alpha-1-phosphate + ADP (R11024, EC 2.7.1.221). Catalysed by N-acetylmuramate 1-kinase: SPICUR_07995.
(4) N-Acetylmuramic acid alpha-1-phosphate => UDP-N-acetylmuramate. N-Acetylmuramic acid alpha-1-phosphate + UTP <=> UDP-N-acetylmuramate + Diphosphate (R11025, EC 2.7.7.99). Catalysed by N-acetyl-alpha-D-muramate 1-phosphate uridylyltransferase: SPICUR_07990.

## Reaction sequence 3
(1) alpha-D-Glucose => alpha-D-Glucose 6-phosphate. ATP + alpha-D-Glucose <=> ADP + alpha-D-Glucose 6-phosphate (R01786, EC 2.7.1.2). Catalysed by glucokinase: SPICUR_03865.
(2) alpha-D-Glucose 6-phosphate <=> D-Glucose 1-phosphate. D-Glucose 1-phosphate <=> alpha-D-Glucose 6-phosphate (R00959, EC 5.4.2.2). Catalysed by phosphomannomutase / phosphoglucomutase: SPICUR_01160.
(3) D-Glucose 1-phosphate <=> UDP-glucose. UTP + D-Glucose 1-phosphate <=> Diphosphate + UDP-glucose (R00289, EC 2.7.7.9). Catalysed by UTP--glucose-1-phosphate uridylyltransferase: SPICUR_03540.

## Reaction sequence 4
(1) D-Fructose 6-phosphate <=> D-Mannose 6-phosphate. D-Mannose 6-phosphate <=> D-Fructose 6-phosphate (R00772, EC 5.3.1.8). Catalysed by mannose-1-phosphate guanylyltransferase / mannose-6-phosphate isomerase: SPICUR_08110.
(2) D-Mannose 6-phosphate <=> D-Mannose 1-phosphate (R01818, EC 5.4.2.8). Catalysed by phosphomannomutase: SPICUR_09255; phosphomannomutase / phosphoglucomutase: SPICUR_01160.
(3) D-Mannose 1-phosphate <=> GDP-mannose. GTP + D-Mannose 1-phosphate <=> Diphosphate + GDP-mannose (R00885, EC 2.7.7.13). Catalysed by mannose-1-phosphate guanylyltransferase / mannose-6-phosphate isomerase: SPICUR_08110.

## Reaction sequence 5
(1) UDP-glucose => UDP-glucuronate. UDP-glucose + H2O + 2 NAD+ <=> UDP-glucuronate + 2 NADH + 2 H+ (R00286, EC 1.1.1.22). Catalysed by UDPglucose 6-dehydrogenase: SPICUR_08115.
(2) UDP-glucuronate <=> UDP-D-galacturonate (R01385, EC 5.1.3.6). Catalysed by UDP-glucuronate 4-epimerase: SPICUR_09245.

## Further reactions
* UDP-glucuronate => UDP-D-xylose. UDP-glucuronate <=> UDP-D-xylose + CO2 (R01384, EC 4.1.1.35). Catalysed by UDP-glucuronate decarboxylase: SPICUR_00605.
* N-Acetyl-D-glucosamine => N-Acetyl-alpha-D-glucosamine 1-phosphate. N-Acetyl-D-glucosamine + ATP <=> N-Acetyl-alpha-D-glucosamine 1-phosphate + ADP (R08968, EC 2.7.1.162, 2.7.1.-). Catalysed by N-acetylmuramate 1-kinase: SPICUR_07995.
* Chitobiose => N-Acetyl-D-glucosamine. Chitobiose + H2O <=> 2 N-Acetyl-D-glucosamine (R00022, EC 3.2.1.52). Catalysed by beta-N-acetylhexosaminidase: SPICUR_04710.
* alpha-D-Glucose 6-phosphate <=> beta-D-Fructose 6-phosphate (R02740, EC 5.3.1.9). Catalysed by glucose-6-phosphate isomerase: SPICUR_02755.
* alpha-D-Glucose 6-phosphate <=> D-Fructose 6-phosphate (R13199, EC 5.3.1.9). Catalysed by glucose-6-phosphate isomerase: SPICUR_02755.
* D-Mannose => D-Mannose 6-phosphate. Protein N(pi)-phospho-L-histidine + D-Mannose <=> Protein histidine + D-Mannose 6-phosphate (R02630, EC 2.7.1.191). Catalysed by mannose PTS system EIIA component: SPICUR_07825.

## Other genes on the map
* SPICUR_09150: hypothetical protein [K02474; EC 1.1.1.136, 1.1.1.-]
* SPICUR_09175: hypothetical protein [K13010; EC 2.6.1.102]
* SPICUR_01355: hypothetical protein [K00523; EC 1.17.1.1]

The pathway described above: Amino sugar and nucleotide sugar metabolism - Spiribacter curvatus
KEGG pathway spiu00520
Class: Metabolism > Glycan biosynthesis and metabolism

## Modules complete in this genome
* UDP-Glc biosynthesis, Glc => UDP-Glc (M00549)
* UDP-GlcNAc biosynthesis, prokaryotes, Fru-6P => UDP-GlcNAc (M00909)
* UDP-MurNAc biosynthesis, Fru-6P => UDP-MurNAc (M00995)
* UDP-GlcA/GalA biosynthesis, UDP-Glc => UDP-GlcA => UDP-GalA (M00999)
* UDP-MurNAc biosynthesis, anhMurNAc => UDP-MurNAc (M00996)
* GDP-Man biosynthesis, Fru-6P => GDP-Man (M01000)
